Organism: Anaerobacillus alkalidiazotrophicus. Proteins placed by automatic annotation (unreviewed entries).

Member: glucosamine-1-phosphate N-acetyltransferase (EC 2.3.1.157); UDP-N-acetylglucosamine diphosphorylase (EC 2.7.7.23). Genes: glmU (BKP45_08940, A0A1S2M791)
  alpha-D-glucosamine 1-phosphate + acetyl-CoA = N-acetyl-alpha-D-glucosamine 1-phosphate + CoA + H(+) [RHEA:13725]
  N-acetyl-alpha-D-glucosamine 1-phosphate + UTP + H(+) = UDP-N-acetyl-alpha-D-glucosamine + diphosphate [RHEA:13509]

Pathway: LPS lipid A biosynthesis (bacterial outer membrane biogenesis) in Anaerobacillus alkalidiazotrophicus.
